Organism: Trogon melanurus. Proteins placed by automatic annotation (unreviewed entries).

Member: L-serine-phosphatidylethanolamine phosphatidyltransferase (EC 2.7.8.29). Genes: Ptdss1_1 (TROMEL_R00274, A0A7L0E384)
  a 1,2-diacyl-sn-glycero-3-phosphoethanolamine + L-serine = a 1,2-diacyl-sn-glycero-3-phospho-L-serine + ethanolamine [RHEA:27606]
  1-hexadecanoyl-2-(9Z-octadecenoyl)-sn-glycero-3-phosphoethanolamine + L-serine = 1-hexadecanoyl-2-(9Z-octadecenoyl)-sn-glycero-3-phospho-L-serine + ethanolamine [RHEA:41484]
  1-(1Z-octadecenyl)-2-(5Z,8Z,11Z,14Z- eicosatetraenoyl)-sn-glycero-3-phosphoethanolamine + L-serine = 1-(1Z-octadecenyl)-2-(5Z,8Z,11Z,14Z-eicosatetraenoyl)-sn-glycero-3-phospho-L-serine + ethanolamine [RHEA:41604]
  1-hexadecanoyl-2-(4Z,7Z,10Z,13Z,16Z,19Z-docosahexaenoyl)-sn-glycero-3-phosphoethanolamine + L-serine = 1-hexadecanoyl-2-(4Z,7Z,10Z,13Z,16Z,19Z-docosahexaenoyl)-sn-glycero-3-phosphoserine + ethanolamine [RHEA:41488]
  1-octadecanoyl-2-(9Z-octadecenoyl)-sn-glycero-3-phosphoethanolamine + L-serine = 1-octadecanoyl-2-(9Z-octadecenoyl)-sn-glycero-3-phospho-L-serine + ethanolamine [RHEA:40795]
  1-octadecanoyl-2-(5Z,8Z,11Z,14Z)-eicosatetraenoyl-sn-glycero-3-phosphoethanolamine + L-serine = 1-octadecanoyl-2-(5Z,8Z,11Z,14Z)-eicosatetraenoyl-sn-glycero-3-phosphoserine + ethanolamine [RHEA:41500]
  1-(1Z-octadecenyl)-2-(4Z,7Z,10Z,13Z,16Z,19Z-docosahexaenoyl)-sn-glycero-3-phosphoethanolamine + L-serine = 1-(1Z-octadecenyl)-2-(4Z,7Z,10Z,13Z,16Z,19Z-docosahexaenoyl)-sn-glycero-3-phospho-L-serine + ethanolamine [RHEA:41496]
  1-octadecanoyl-2-(4Z,7Z,10Z,13Z,16Z,19Z-docosahexaenoyl)-sn-glycero-3-phosphoethanolamine + L-serine = 1-octadecanoyl-2-(4Z,7Z,10Z,13Z,16Z,19Z-docosahexaenoyl)-sn-glycero-3-phosphoserine + ethanolamine [RHEA:41492]
  1-(1Z-octadecenyl)-2-(9Z-octadecenoyl)-sn-glycero-3-phosphoethanolamine + L-serine = 1-(1Z-octadecenyl)-2-(9Z-octadecenoyl)-sn-glycero-3-phospho-L-serine + ethanolamine [RHEA:41600]
Member: L-serine-phosphatidylethanolamine phosphatidyltransferase (EC 2.7.8.29). Genes: Ptdss1_0 (TROMEL_R10555, A0A7L0DTQ3)
  a 1,2-diacyl-sn-glycero-3-phosphoethanolamine + L-serine = a 1,2-diacyl-sn-glycero-3-phospho-L-serine + ethanolamine [RHEA:27606]
  a 1,2-diacyl-sn-glycero-3-phosphocholine + L-serine = a 1,2-diacyl-sn-glycero-3-phospho-L-serine + choline [RHEA:45088]

Pathway: phosphatidylserine biosynthesis (phospholipid metabolism) in Trogon melanurus.
